Organism: Enteractinococcus coprophilus. Proteins placed by automatic annotation (unreviewed entries).

Sub-pathway: UMP from uracil
Step 1 of 1: uracil phosphoribosyltransferase (EC 2.4.2.9). Genes: upp (FB556_1948, A0A543AFV0)
  UMP + diphosphate = 5-phospho-alpha-D-ribose 1-diphosphate + uracil [RHEA:13017]

Pathway: UMP biosynthesis via salvage pathway (pyrimidine metabolism) in Enteractinococcus coprophilus.
